A KEGG organism pathway
Organism: Mycetomoellerius zeteki (Eukaryotes > Animals > Insects > Hymenoptera)
Derived from the reference map by orthology, which does not show that the pathway is active here.
Only part of this genome's gene assignments is listed here.

Interactions and regulation (reference wiring, genes placed by orthology)
- Pten inhibits Phosphatidylinositol-3,4,5-trisphosphate by dephosphorylation.
- Phosphatidylinositol-3,4,5-trisphosphate activates Pdk1.
- Pdk1 activates Akt by phosphorylation.
- Akt inhibits the complex of gig + Tsc1 by phosphorylation.
- The complex of gig + Tsc1 inhibits Rheb.
- Rheb activates the complex of raptor + Tor + PRAS40 + Lst8.
- The complex of raptor + Tor + PRAS40 + Lst8 activates Tap42 and 108727025 [RPS6KB].
- The complex of raptor + Tor + PRAS40 + Lst8 inhibits Atg1 and Atg13 by phosphorylation.
- 108727025 [RPS6KB] indirectly inhibits chico.
- chico activates Pi3K92E/Pi3K21B.
- Pi3K92E/Pi3K21B activates Phosphatidylinositol-3,4,5-trisphosphate by phosphorylation.
- Tap42 activates mts.
- mts inhibits Atg1 by dephosphorylation.
- Atg1 activates Atg2, Atg17, Atg13 and Atg6 by phosphorylation.
- Atg1 activates Atg14.
- Atg1 binds Atg101.
- Atg13 activates Atg9, Atg14 and 108722144 [VMP1].
- Atg13 binds Atg17 and Atg101.
- Atg17 activates Atg16.
- 108722144 [VMP1] activates Atg6.
- Atg6 activates 108729176 [NRBF2] and Pi3K59F.
- 108729176 [NRBF2] activates Pi3K59F.
- Pi3K59F activates 1-Phosphatidyl-D-myo-inositol by phosphorylation.
- Atg14 activates 108729176 [NRBF2].
- Atg14 binds Atg6.
- Atg2 binds Atg18a.
- Atg18a activates Atg16.
- Ras85D/Ras64B/108721406 [MRAS] indirectly activates Pdk1.
- Dsor1 activates rl by phosphorylation.
- rl activates the complex of gig + Tsc1 by phosphorylation.
- Rab8/108722940 [RAB39B] binds GDP.
- Rab8/108722940 [RAB39B] binds GTP.
- Rab8/108722940 [RAB39B] activates ref(2)P.
- sima indirectly activates BNIP3.
- BNIP3 inhibits Rheb and 108728110 [BCL2L1].
- 108728110 [BCL2L1] inhibits Atg6.
- The complex of RagA-B + RagC-D activates the complex of raptor + Tor + PRAS40 + Lst8.
- Lst8 binds Tor.
- Lkb1 activates AMPKalpha by phosphorylation.
- AMPKalpha activates the complex of gig + Tsc1 by phosphorylation.
- AMPKalpha inhibits raptor by phosphorylation.
- raptor binds Tor.
- 108723827 [MAP3K7] activates AMPKalpha by phosphorylation.
- Pka-C1/108728594 [PKA] inhibits AMPKalpha, Atg1, Atg13 and Atg8a/108728094 [MAP1LC] by phosphorylation.
- Pka-C1/108728594 [PKA] activates PRAS40 by phosphorylation.
- PRAS40 inhibits Tor and raptor.
- 108728144 [ITPR1] inhibits Atg6.
- 108725003 [TRAF6] activates Atg1 by ubiquitination.
- Syx17 activates Atg14.
- 108726766 [SUPT20H] activates Atg9.
- EndoB activates Uvrag and Atg9.
- Uvrag indirectly inhibits Atg14.
- Uvrag activates Rubicon and Atg6.
- Rubicon indirectly inhibits Pi3K59F.
- Ire1 indirectly activates bsk.
- bsk inhibits 108728110 [BCL2L1] by phosphorylation.
- Gcn2 activates eIF2alpha by phosphorylation.
- 108722664 [DAPK] activates Atg6 by phosphorylation.
- Vps15 activates Pi3K59F.
- 108721516 [MTMR3_4] inhibits 1-Phosphatidyl-1D-myo-inositol 3-phosphate by dephosphorylation.
- 1-Phosphatidyl-1D-myo-inositol 3-phosphate activates Atg18a and 108731303 [ZFYVE1].
- EDTP inhibits 1-Phosphatidyl-1D-myo-inositol 3-phosphate by dephosphorylation.
- Atg7 activates Atg12 and Atg8a/108728094 [MAP1LC].
- Atg12 binds Atg5.
- Atg10 activates Atg12.
- Atg16 binds the complex of Atg5 + Atg12.
- The complex of Atg12 + Atg5 + Atg16 activates Atg3.
- The complex of Atg12 + Atg5 + Atg16 indirectly activates Atg8a/108728094 [MAP1LC].
- Atg3 activates Atg8a/108728094 [MAP1LC].
- Atg4a/Atg4b activates Atg8a/108728094 [MAP1LC].
- Phosphatidylethanolamine binds Atg8a/108728094 [MAP1LC].
- Atg8a/108728094 [MAP1LC] binds ref(2)P/bchs.
- ref(2)P/bchs binds RpL40 group (RpL40, RpS27A, Ubi-p63E, 108730564 [UBB_C]).
- Syx17 binds Snap29.
- Ykt6 binds Snap29.
- Snap29 binds Syx7.
- Atg8a/108728094 [MAP1LC] binds Epg5, Plekhm1, Vps11 group (Vps11, Vps16A, dor, car, Vps39, lt, 108724833 [VPS33A]), Bruce and Grasp65.
- Epg5 binds Rab7.
- Grasp65 binds Lamp1.
- Vps11 group binds Rab7.
- Plekhm1 binds Rab7.

Genes
- Pi3K59F (108726640): phosphatidylinositol 3-kinase [K00914; EC 2.7.1.137]
- Pi3K92E (108731320): phosphatidylinositol-4,5-bisphosphate 3-kinase catalytic subunit alpha/beta/delta [K00922; EC 2.7.1.153]
- Pten (108731921): phosphatidylinositol-3,4,5-trisphosphate 3-phosphatase and dual-specificity protein phosphatase PTEN [K01110; EC 3.1.3.16, 3.1.3.48, 3.1.3.67]
- CtsL1 (108721562): cathepsin L [K01365; EC 3.4.22.15]
- cathD (108720430): cathepsin D [K01379; EC 3.4.23.5]
- Pi3K21B (108722299): phosphoinositide-3-kinase regulatory subunit alpha/beta/delta [K02649]
- RpL40 (108727433): ubiquitin-large subunit ribosomal protein L40e [K02927]
- RpS27A (108723694): ubiquitin-small subunit ribosomal protein S27Ae [K02977]
- 108725003: TNF receptor-associated factor 6 [K03175; EC 2.3.2.27]
- eIF2alpha (108727820): translation initiation factor 2 subunit 1 [K03237]
- Pka-C1 (108722347): (RefSeq) cAMP-dependent protein kinase catalytic subunit [K04345; EC 2.7.11.11]
- 108728594: cAMP-dependent protein kinase catalytic subunit [K04345; EC 2.7.11.11]
- Dsor1 (108728917): mitogen-activated protein kinase kinase 1 [K04368; EC 2.7.12.2]
- rl (108724095): (RefSeq) mitogen-activated protein kinase 1 [K04371; EC 2.7.11.24]
- mts (108731816): (RefSeq) serine\/threonine-protein phosphatase 2A catalytic subunit beta isoform [K04382; EC 3.1.3.16]
- 108723827: mitogen-activated protein kinase kinase kinase 7 [K04427; EC 2.7.11.25]
- bsk (108732012): mitogen-activated protein kinase 8/9/10 (c-Jun N-terminal kinase) [K04440; EC 2.7.11.24]
- Akt (108722059): RAC serine/threonine-protein kinase [K04456; EC 2.7.11.1]
- 108728110: uncharacterized protein [K04570]
- 108727025: ribosomal protein S6 kinase beta-1 isoform X1 [K04688; EC 2.7.11.1]
- 108728144: inositol 1,4,5-triphosphate receptor type 1 [K04958]
- IKKepsilon (108729427): TANK-binding kinase 1 [K05410; EC 2.7.11.10]
- Pdk1 (108729384): 3-phosphoinositide dependent protein kinase-1 [K06276; EC 2.7.11.1]
- Lamp1 (108721164): lysosomal-associated membrane protein 1/2 [K06528]
- AMPKalpha (108725864): 5'-AMP-activated protein kinase, catalytic alpha subunit [K07198; EC 2.7.11.31]
- Tor (108728905): serine/threonine-protein kinase mTOR [K07203; EC 2.7.11.1]
- raptor (108721793): regulatory associated protein of mTOR [K07204]
- Tsc1 (108725623): tuberous sclerosis 1 [K07206]
- gig (108727138): tuberous sclerosis 2 [K07207]
- Rheb (108724088): Ras homolog enriched in brain [K07208]
- Lkb1 (108730693): serine/threonine-protein kinase 11 [K07298; EC 2.7.11.1]
- Ras85D (108725274): GTPase KRas [K07827]
- Ras64B (108721481): Ras-related protein R-Ras2 [K07830]
- 108721406: Ras-related protein M-Ras [K07831]
- Rab1 (108725410): Ras-related protein Rab-1A [K07874]
- Rab7 (108722788): Ras-related protein Rab-7A [K07897; EC 3.6.5.2]
- Rab8 (108729420): (RefSeq) ras-related protein Rab-8A isoform X1 [K07901]
- 108722940: Ras-related protein Rab-39B [K07925]
- Lst8 (108726331): target of rapamycin complex subunit LST8 [K08266]
- sima (108727300): (RefSeq) uncharacterized protein sima isoform X1 [K08268]
- Atg1 (108726691): serine/threonine-protein kinase ULK2 [K08269; EC 2.7.11.1]
- Atg13 (108720183): autophagy-related protein 13 [K08331]
- Vps15 (108728562): phosphoinositide-3-kinase, regulatory subunit 4 [K08333; EC 2.7.11.1]
- Atg6 (108732168): beclin [K08334]
- Atg12 (108724706): ubiquitin-like protein ATG12 [K08336]
- Atg7 (108722231): ubiquitin-like modifier-activating enzyme ATG7 [K08337]
- Atg5 (108730518): autophagy-related protein 5 [K08339]
- Atg8a (108724606): GABA(A) receptor-associated protein [K08341]
- Atg4a (108724271): cysteine protease ATG4 [K08342; EC 3.4.22.-]
- Atg4b (108731697): cysteine protease ATG4 [K08342; EC 3.4.22.-]
- Atg3 (108724309): ubiquitin-like-conjugating enzyme ATG3 [K08343]
- Syx7 (108725616): syntaxin 7 [K08488]
- Syx17 (108731223): syntaxin 17 [K08491]
- Snap29 (108728346): synaptosomal-associated protein 29 [K08509]
- Ykt6 (108729833): synaptobrevin homolog YKT6 [K08516]
- Ubi-p63E (108724851): ubiquitin B/C [K08770]
- 108730564: ubiquitin B/C [K08770]
- 108722664: death-associated protein kinase [K08803; EC 2.7.11.1]
- Ire1 (108730027): serine/threonine-protein kinase/endoribonuclease IRE1 [K08852; EC 2.7.11.1, 3.1.26.-]
- 108728094: microtubule-associated protein 1 light chain [K10435]
- Bruce (108727108): baculoviral IAP repeat-containing protein 6 (apollon) [K10586; EC 2.3.2.23]
- EndoB (108728282): endophilin-B1 [K11248]
- ref(2)P (108724974): sequestosome 1 [K14381]
- BNIP3 (108730980): BCL2/adenovirus E1B 19 kDa protein-interacting protein 3 [K15464]
- chico (108720799): insulin receptor substrate 1 [K16172]
- PRAS40 (108727002): proline-rich AKT1 substrate 1 [K16184]
- RagA-B (108722583): Ras-related GTP-binding protein A/B [K16185]
- RagC-D (108723741): Ras-related GTP-binding protein C/D [K16186]
- Gcn2 (108722706): eukaryotic translation initiation factor 2-alpha kinase 4 [K16196; EC 2.7.11.1]
- Atg17 (108721076): RB1-inducible coiled-coil protein 1 [K17589]
- 108731303: zinc finger FYVE domain-containing protein 1 [K17603]
- Tap42 (108730359): immunoglobulin-binding protein 1 [K17606]
- Atg10 (108726528): ubiquitin-like-conjugating enzyme ATG10 [K17888]
- Atg14 (108730601): beclin 1-associated autophagy-related key regulator [K17889]
- Atg16 (108724709): autophagy-related protein 16-1 [K17890]
- Atg2 (108726162): autophagy-related protein 2 [K17906]
- Atg9 (108721610): autophagy-related protein 9 [K17907]
- Atg18a (108724595): autophagy-related protein 18 [K17908]
- 108721516: myotubularin-related protein 3/4 [K18082; EC 3.1.3.48, 3.1.3.64, 3.1.3.95]
- EDTP (108722272): myotubularin-related protein 14 [K18086; EC 3.1.3.64, 3.1.3.95]
- Rubicon (108728232): run domain Beclin-1 interacting and cysteine-rich containing protein [K19330]
- Atg101 (108720613): autophagy-related protein 101 [K19730]
- Vps11 (108721766): vacuolar protein sorting-associated protein 11 [K20179]
- Vps16A (108729697): vacuolar protein sorting-associated protein 16 [K20180]
- dor (108729662): vacuolar protein sorting-associated protein 18 [K20181]
- 108724833: vacuolar protein sorting-associated protein 33A [K20182]
- car (108724837): vacuolar protein sorting-associated protein 33A [K20182]
- Vps39 (108723712): Vam6/Vps39-like protein vacuolar protein sorting-associated protein 39 [K20183]
- lt (108730047): vacuolar protein sorting-associated protein 41 [K20184]
- 108726766: transcription factor SPT20 homolog isoform X1 [K21245]
- 108729176: nuclear receptor-binding factor 2 [K21246]
- 108722144: vacuole membrane protein 1 [K21248]
- Uvrag (108722264): UV radiation resistance-associated gene protein [K21249]
- bchs (108726998): WD repeat and FYVE domain-containing protein 3 [K22262]
- Plekhm1 (108728552): pleckstrin homology domain-containing family M member 1 [K23282]
- Epg5 (108729769): ectopic P granules protein 5 [K23883]
- Grasp65 (108731588): Golgi reassembly-stacking protein [K26797]

Name of this pathway: Autophagy - animal - Mycetomoellerius zeteki
KEGG pathway mzt04140
Class: Cellular Processes > Transport and catabolism

Autophagy (or macroautophagy) is a cellular catabolic pathway involving in protein degradation, organelle turnover, and non-selective breakdown of cytoplasmic components, which is evolutionarily conserved among eukaryotes and exquisitely regulated. This progress initiates with production of the autophagosome, a double-membrane intracellular structure of reticular origin that engulfs cytoplasmic contents and ultimately fuses with lysosomes for cargo degradation. Autophagy is regulated in response to extra- or intracellular stress and signals such as starvation, growth factor deprivation and ER stress. Constitutive level of autophagy plays an important role in cellular homeostasis and maintains quality control of essential cellular components.
